Malonyl-CoA biosynthesis in Natronincola ferrireducens

Class: Lipid metabolism. Proteins placed by automatic annotation (unreviewed entries).

Sub-pathway: malonyl-CoA from acetyl-CoA
Step 1 of 1: biotin carboxylase (EC 6.3.4.14). Genes: SAMN05660472_01083 (A0A1G9A7P7)
  N(6)-biotinyl-L-lysyl-[protein] + hydrogencarbonate + ATP = N(6)-carboxybiotinyl-L-lysyl-[protein] + ADP + phosphate + H(+) [RHEA:13501]
Step 1 of 1: acetyl-CoA carboxytransferase (EC 2.1.3.15). Genes: accD (SAMN05660472_01084, A0A1G9A7W2), accA (SAMN05660472_01085, A0A1G9AA03)
  N(6)-carboxybiotinyl-L-lysyl-[protein] + acetyl-CoA = N(6)-biotinyl-L-lysyl-[protein] + malonyl-CoA [RHEA:54728]
